Metabolic network seed_Seed189518_1 of Leptospira interrogans serogroup Icterohaemorrhagiae serovar Lai (strain 56601): one group of reactions.

- L-Aspartate-4-semialdehyde hydro-lyase (adding pyruvate and cyclizing) (rxn01644): pyruvate + L-aspartate 4-semialdehyde => H(+) + (S)-2,3-dihydrodipicolinate + 2 H2O [cytoplasm]. Genes: peg.3305
- 2-(Nomega-L-arginino)succinate arginine-lyase (fumarate-forming) (rxn00802): H(+) + fumarate + L-arginine <=> Argininosuccinic acid [cytoplasm]. Genes: peg.2076
- R04558 (rxn03135): 5-[(5-phospho-1-deoxy-D-ribulos-1-ylimino)methylamino]-1-(5-phospho-beta-D-ribosyl)imidazole-4-carboxamide + L-glutamine => 5-amino-1-(5-phospho-beta-D-ribosyl)imidazole-4-carboxamide + D-erythro-1-(imidazol-4-yl)glycerol 3-phosphate + H(+) + L-glutamate [cytoplasm]. Genes: peg.125 and peg.2506
- 1-(5'-Phosphoribosyl)-5-amino-4-(N-succinocarboxamide)-imidazole AMP-lyase (rxn03136): 5-amino-1-(5-phospho-beta-D-ribosyl)imidazole-4-carboxamide + fumarate <=> (2S)-2-[5-amino-1-(5-phospho-beta-D-ribosyl)imidazole-4-carboxamido]succinate [cytoplasm]. Genes: peg.3079
- N6-(1,2-dicarboxyethyl)AMP AMP-lyase (fumarate-forming) (rxn00800): N6-(1,2-Dicarboxyethyl)-AMP <=> AMP + 4 H(+) + fumarate [cytoplasm]. Genes: peg.3079

Group: Lyases: carbon-nitrogen lyases (EC 4.3)
